L-glutamate metabolism II (SMP0532539)

Organism: Klebsiella pneumoniae MGH 78578
Category: Metabolite Pathway / Metabolic
Propagated by homology from SMP0001900

Compounds and other labels in the diagram
3-Cyano-L-alanine; Acetyl-CoA; Adenosine diphosphate; Adenosine triphosphate; Ammonia; Ammonium; Coenzyme A; Hydrogen Ion; L-Glutamic acid; L-Glutamine; N-Acetyl-L-alanine; N-Acetyl-L-glutamic acid; NADP; NADPH; Ornithine; Oxoglutaric acid; Phosphate; Water; γ-Glutamyl-β-cyanoalanine